Glycerol fermentation in Sporisorium graminicola

Class: Polyol metabolism. Proteins placed by automatic annotation (unreviewed entries).

Sub-pathway: glycerone phosphate from glycerol (oxidative route)
Step 2 of 2: glycerone kinase (EC 2.7.1.29); triokinase (EC 2.7.1.28). Genes: EX895_000133 (A0A4U7KZ23)
  dihydroxyacetone + ATP = dihydroxyacetone phosphate + ADP + H(+) [RHEA:15773]
  D-glyceraldehyde + ATP = D-glyceraldehyde 3-phosphate + ADP + H(+) [RHEA:13941]
